Organism: Mus musculus (translated from human by orthology)

Regulation collected from pathway and interaction resources:
- Cdk1 (Cyclin-dependent kinase 1) inhibits [this gene product] [HPRD, HPRD-phos, NetworKIN, PhosphoPoint, PhosphoSite, SIGNOR, iPTMnet, phosphoELM; PMID 8626512, 17570479, 19709076]
- Atm (Serine-protein kinase ATM) acts on [this gene product] [NetworKIN, SPIKE; PMID 17570479, 17525332]
- Casp8 (Caspase-8) acts on [this gene product] [HPRD, HPRD-phos; PMID 10891503]
- Egfr (Epidermal growth factor receptor) acts on [this gene product] [CancerCellMap, HPRD, NetPath, PhosphoPoint, Wang; PMID 12577067]
- Mknk2 (MAP kinase-interacting serine/threonine-protein kinase 2) acts on [this gene product] [PhosphoSite, REACH, iPTMnet; PMID 23843618]
- Prkaca (cAMP-dependent protein kinase catalytic subunit alpha) acts on [this gene product] [PhosphoSite, iPTMnet; PMID 23843618]
- Signalling regulators without a cited paper, each acts on [this gene product]: Aurkb [HPRD, PhosphoSite, iPTMnet]
- Ar (Androgen receptor) regulates transcription of [this gene product] [HTRIdb; PMID 20610535]
- Foxp3 (Forkhead box protein P3) regulates transcription of [this gene product] [HTRIdb; PMID 20554955]
- Tp63 (Tumor protein 63) induces transcription of [this gene product] [ReMap, SIGNOR, DoRothEA confidence D; PMID 28595999]
- Cleavage at Asp2228 by Casp8 [HPRD; PMID 10891503]
- Cleavage at Asp2238 by Casp8 [HPRD; PMID 10891503]
- Cleavage at Asp2246 by Casp8 [HPRD; PMID 10891503]
- Cleavage at Asp2260 by Casp8 [HPRD; PMID 10891503]
- Cleavage at Asp2264 by Casp8 [HPRD; PMID 10891503]
- Cleavage at Asp2398 by Casp8 [HPRD; PMID 10891503]
- Phosphorylation at Thr2886 by Aurkb [PhosphoSite]
- Phosphorylation at Thr2893 by Aurkb [HPRD, PhosphoSite]
- Phosphorylation at Thr4370 by Cdk1 [HPRD, KEA; PMID 8626512]
- Phosphorylation at Thr4380 by Cdk1 [HPRD, KEA; PMID 8626512]
- Phosphorylation at Thr4388 by Cdk1 [HPRD, KEA; PMID 8626512]
- Phosphorylation at Thr4403 by Cdk1 [HPRD, KEA; PMID 8626512]
- Phosphorylation at Thr4406 by Cdk1 [HPRD, KEA; PMID 8626512]
- Phosphorylation at Thr4409 by Cdk1 [HPRD, KEA; PMID 8626512]
- Phosphorylation at Thr4539 by Cdk1 [HPRD, KEA, PhosphoSite, SIGNOR, phosphoELM; PMID 8626512, 19709076]; Ccnb1 [SIGNOR; PMID 19709076, 8626512]
- Phosphorylation at Thr4546 by Cdk1 [SIGNOR; PMID 19709076, 8626512]
- Phosphorylation at Ser4649 by Mknk2 [PhosphoSite, REACH; PMID 23843618]; Prkaca [PhosphoSite]
- Binding partners, no direction known: Actb [Adhesome, Wang; PMID 15128297]; Casp3 [Cui2007, Wang]; Col17a1 [CancerCellMap, Cui2007, HPRD, NetPath, Wang; PMID 12482924]; Dvl1 [Cui2007, Wang]; Gab2 [Cui2007, Wang]; Grb2 [Adhesome, DOMINO, NetPath, SPIKE, Wang; PMID 12577067, 17145710]; Itgb1 [Adhesome, Wang; PMID 10525545]; Itgb4 [Adhesome, CancerCellMap, Cui2007, HINT, HPRD, Lit-BM-17, NetPath, SPIKE, Wang; PMID 19242489, 10525545, 14517317, 9247637, 9531560, 11328943, 14668477, 16713569]; [this gene product] [HINT, NetPath; PMID 19242489, 21288893, 24037245, 27413182, 12577067]; Plekha5 [SPIKE; PMID 20936779]; Smad9 [HPRD, SPIKE; PMID 15231748]; Stat1 [Cui2007, Wang]; Vim [Adhesome, HPRD, Wang; PMID 11441066, 3027087, 6955088]

Target: Plec
Identifier: Q9QXS1
Protein name: Plectin